Pathway: Phenylalanine metabolism - Rathayibacter sp. VKM Ac-2759
KEGG pathway rath00360
Organism: Rathayibacter sp. VKM Ac-2759 (Prokaryotes > Bacteria > Actinomycetota > Rathayibacter)
Projected from a reference pathway through KEGG orthologs, so not all of it need apply to this organism.
Only part of this genome's gene assignments is listed here.
Class: Metabolism > Amino acid metabolism

Reactions:
- trans-Cinnamate => cis-3-(3-Carboxyethenyl)-3,5-cyclohexadiene-1,2-diol. trans-Cinnamate + Oxygen + NADH + H+ <=> cis-3-(3-Carboxyethenyl)-3,5-cyclohexadiene-1,2-diol + NAD+ (R06783, EC 1.14.12.19). Catalysed by 3-phenylpropionate/trans-cinnamate dioxygenase ferredoxin component: GSU68_08555.
- (3S)-3-Hydroxyadipyl-CoA => 3-Oxoadipyl-CoA. (3S)-3-Hydroxyadipyl-CoA + NAD+ <=> 3-Oxoadipyl-CoA + NADH + H+ (R06941, EC 1.1.1.157). Catalysed by 3-hydroxybutyryl-CoA dehydrogenase: GSU68_01455.
- Phenylpropanoate => cis-3-(Carboxy-ethyl)-3,5-cyclo-hexadiene-1,2-diol. Phenylpropanoate + Oxygen + NADH + H+ <=> cis-3-(Carboxy-ethyl)-3,5-cyclo-hexadiene-1,2-diol + NAD+ (R06782, EC 1.14.12.19). Catalysed by 3-phenylpropionate/trans-cinnamate dioxygenase ferredoxin component: GSU68_08555.
- Phenylpyruvate <=> L-Phenylalanine. L-Phenylalanine + 2-Oxoglutarate <=> Phenylpyruvate + L-Glutamate (R00694, EC 2.6.1.1). Catalysed by aspartate aminotransferase: GSU68_04255.
- 2-Phenylacetamide => Phenylacetic acid. 2-Phenylacetamide + H2O <=> Phenylacetic acid + Ammonia (R02540, EC 3.5.1.4). Catalysed by amidase: GSU68_03430, GSU68_10225.
- Phenethylamine <=> Phenylacetaldehyde. Phenethylamine + Oxygen + H2O <=> Phenylacetaldehyde + Ammonia + Hydrogen peroxide (R02613, EC 1.4.3.21). Catalysed by primary-amine oxidase: GSU68_01945.
